Organism: Acer truncatum
Source: MapMan bin assignment (PLAZA 5.0)

Genes assigned to this bin (36):
Atru.chr1.2491 Atru.chr1.90 Atru.chr10.1487 Atru.chr10.1866 Atru.chr10.477 Atru.chr11.1723 Atru.chr12.967 Atru.chr13.204 Atru.chr13.2185 Atru.chr13.995 Atru.chr2.3142 Atru.chr2.661 Atru.chr3.1901 Atru.chr3.532 Atru.chr3.923 Atru.chr4.1780 Atru.chr4.2388 Atru.chr4.2411 Atru.chr4.2996 Atru.chr5.1492 Atru.chr5.1870 Atru.chr5.462 Atru.chr6.2198 Atru.chr6.2419 Atru.chr6.2787
Atru.chr7.1060 Atru.chr7.2705 Atru.chr7.726 Atru.chr7.998 Atru.chr8.1636 Atru.chr8.2389 Atru.chr9.1553 Atru.chr9.1751 Atru.chr9.2449 Atru.chr9.2458 Atru.chr9.2577

MapMan bin: Protein modification > phosphorylation > TKL protein kinase superfamily > protein kinase (MAP3K-RAF)
Identifier: 18.4.1.30
Parent bin: Protein modification > phosphorylation > TKL protein kinase superfamily
